Aminoacyl-tRNA biosynthesis - Flavisolibacter tropicus
KEGG pathway fla00970
Organism: Flavisolibacter tropicus (Prokaryotes > Bacteria > Bacteroidota > Flavisolibacter)
Projected from a reference pathway through KEGG orthologs, so not all of it need apply to this organism.
Class: Genetic Information Processing > Translation

Reactions
L-Tyrosine => L-Tyrosyl-tRNA(Tyr). ATP + L-Tyrosine + tRNA(Tyr) <=> AMP + Diphosphate + L-Tyrosyl-tRNA(Tyr) (R02918, EC 6.1.1.1). Catalysed by tyrosyl-tRNA synthetase: SY85_22225.
L-Alanine => L-Alanyl-tRNA. ATP + L-Alanine + tRNA(Ala) <=> AMP + Diphosphate + L-Alanyl-tRNA (R03038, EC 6.1.1.7). Catalysed by alanyl-tRNA synthetase: SY85_18825.
L-Arginine => L-Arginyl-tRNA(Arg). ATP + L-Arginine + tRNA(Arg) <=> AMP + Diphosphate + L-Arginyl-tRNA(Arg) (R03646, EC 6.1.1.19). Catalysed by arginyl-tRNA synthetase: SY85_02485.
L-Asparagine => L-Asparaginyl-tRNA(Asn). ATP + L-Asparagine + tRNA(Asn) <=> AMP + Diphosphate + L-Asparaginyl-tRNA(Asn) (R03648, EC 6.1.1.22). Catalysed by asparaginyl-tRNA synthetase: SY85_15710.
L-Cysteine => L-Cysteinyl-tRNA(Cys). ATP + L-Cysteine + tRNA(Cys) <=> AMP + Diphosphate + L-Cysteinyl-tRNA(Cys) (R03650, EC 6.1.1.16). Catalysed by cysteinyl-tRNA synthetase: SY85_12535.
L-Glutamine => Glutaminyl-tRNA. ATP + L-Glutamine + tRNA(Gln) <=> AMP + Diphosphate + Glutaminyl-tRNA (R03652, EC 6.1.1.18). Catalysed by glutaminyl-tRNA synthetase: SY85_03980.
Glycine => Glycyl-tRNA(Gly). ATP + Glycine + tRNA(Gly) <=> AMP + Diphosphate + Glycyl-tRNA(Gly) (R03654, EC 6.1.1.14). Catalysed by glycyl-tRNA synthetase: SY85_20775.
L-Histidine => L-Histidyl-tRNA(His). ATP + L-Histidine + tRNA(His) <=> AMP + Diphosphate + L-Histidyl-tRNA(His) (R03655, EC 6.1.1.21). Catalysed by histidyl-tRNA synthetase: SY85_11035.
L-Isoleucine => L-Isoleucyl-tRNA(Ile). ATP + L-Isoleucine + tRNA(Ile) <=> AMP + Diphosphate + L-Isoleucyl-tRNA(Ile) (R03656, EC 6.1.1.5). Catalysed by isoleucyl-tRNA synthetase: SY85_11995.
L-Leucine => L-Leucyl-tRNA. ATP + L-Leucine + tRNA(Leu) <=> AMP + Diphosphate + L-Leucyl-tRNA (R03657, EC 6.1.1.4). Catalysed by leucyl-tRNA synthetase: SY85_19400.
L-Lysine => L-Lysyl-tRNA. ATP + L-Lysine + tRNA(Lys) <=> AMP + Diphosphate + L-Lysyl-tRNA (R03658, EC 6.1.1.6). Catalysed by lysyl-tRNA synthetase, class II: SY85_16950.
L-Methionine => L-Methionyl-tRNA. ATP + L-Methionine + tRNA(Met) <=> AMP + Diphosphate + L-Methionyl-tRNA (R03659, EC 6.1.1.10). Catalysed by methionyl-tRNA synthetase: SY85_08500.
L-Methionyl-tRNA + 10-Formyltetrahydrofolate <=> Tetrahydrofolate + N-Formylmethionyl-tRNA (R03940, EC 2.1.2.9). Catalysed by methionyl-tRNA formyltransferase: SY85_05990.
L-Phenylalanine => L-Phenylalanyl-tRNA(Phe). ATP + L-Phenylalanine + tRNA(Phe) <=> AMP + Diphosphate + L-Phenylalanyl-tRNA(Phe) (R03660, EC 6.1.1.20). Catalysed by phenylalanyl-tRNA synthetase alpha chain: SY85_17370; phenylalanyl-tRNA synthetase beta chain: SY85_21090.
L-Serine => L-Seryl-tRNA(Ser). ATP + L-Serine + tRNA(Ser) <=> AMP + Diphosphate + L-Seryl-tRNA(Ser) (R03662, EC 6.1.1.11). Catalysed by seryl-tRNA synthetase: SY85_18715.
L-Threonine => L-Threonyl-tRNA(Thr). ATP + L-Threonine + tRNA(Thr) <=> AMP + Diphosphate + L-Threonyl-tRNA(Thr) (R03663, EC 6.1.1.3). Catalysed by threonyl-tRNA synthetase: SY85_01115.
L-Tryptophan => L-Tryptophanyl-tRNA(Trp). ATP + L-Tryptophan + tRNA(Trp) <=> AMP + Diphosphate + L-Tryptophanyl-tRNA(Trp) (R03664, EC 6.1.1.2). Catalysed by tryptophanyl-tRNA synthetase: SY85_09345.
L-Valine => L-Valyl-tRNA(Val). ATP + L-Valine + tRNA(Val) <=> AMP + Diphosphate + L-Valyl-tRNA(Val) (R03665, EC 6.1.1.9). Catalysed by valyl-tRNA synthetase: SY85_24190.
L-Aspartate => L-Aspartyl-tRNA(Asp). tRNA(Asp) + L-Aspartate + ATP <=> L-Aspartyl-tRNA(Asp) + Diphosphate + AMP (R05577, EC 6.1.1.12). Catalysed by aspartyl-tRNA synthetase: SY85_07735.
L-Glutamate => L-Glutamyl-tRNA(Glu). tRNA(Glu) + L-Glutamate + ATP <=> L-Glutamyl-tRNA(Glu) + Diphosphate + AMP (R05578, EC 6.1.1.17). Catalysed by glutamyl-tRNA synthetase: SY85_11855.
L-Serine => L-Seryl-tRNA(Sec). ATP + L-Serine + tRNA(Sec) <=> AMP + Diphosphate + L-Seryl-tRNA(Sec) (R08218, EC 6.1.1.11). Catalysed by seryl-tRNA synthetase: SY85_18715.

Other genes on the map
SY85_07255: tRNA-Ala [K14218]
SY85_09185: tRNA-Ala [K14218]
SY85_09545: tRNA-Ala [K14218]
SY85_19955: tRNA-Ala [K14218]
SY85_01010: tRNA-Arg [K14219]
SY85_03385: tRNA-Arg [K14219]
SY85_18535: tRNA-Arg [K14219]
SY85_20350: tRNA-Arg [K14219]
SY85_13480: tRNA-Asn [K14220]
SY85_22420: tRNA-Asp [K14221]
SY85_06810: tRNA-Gln [K14223]
SY85_07365: tRNA-Glu [K14224]
SY85_05130: tRNA-Gly [K14225]
SY85_20710: tRNA-Gly [K14225]
SY85_22275: tRNA-Gly [K14225]
SY85_01730: tRNA-His [K14226]
SY85_07260: tRNA-Ile [K14227]
SY85_09550: tRNA-Ile [K14227]
SY85_19950: tRNA-Ile [K14227]
SY85_00045: tRNA-Leu [K14228]
SY85_05125: tRNA-Leu [K14228]
SY85_05150: tRNA-Leu [K14228]
SY85_20705: tRNA-Leu [K14228]
SY85_21020: tRNA-Leu [K14228]
SY85_23990: tRNA-Leu [K14228]
SY85_24430: tRNA-Lys [K14229]
SY85_06585: tRNA-Met [K14230]
SY85_13425: tRNA-Met [K14230]
SY85_14405: tRNA-Met [K14230]
SY85_21400: tRNA-Met [K14230]
SY85_15995: tRNA-Phe [K14231]
SY85_01525: tRNA-Pro [K14232]
SY85_08080: tRNA-Pro [K14232]
SY85_03245: tRNA-Ser [K14233]
SY85_08085: tRNA-Ser [K14233]
SY85_11840: tRNA-Ser [K14233]
SY85_22265: tRNA-Thr [K14234]
SY85_22280: tRNA-Thr [K14234]
SY85_22290: tRNA-Trp [K14235]
SY85_22270: tRNA-Tyr [K14236]
SY85_06055: tRNA-Val [K14237]
SY85_24235: tRNA-Val [K14237]
